Organism: Actinoplanes regularis. Proteins placed by automatic annotation (unreviewed entries).

Sub-pathway: dimethylallyl diphosphate from (2E)-4-hydroxy-3-methylbutenyl diphosphate
Step 1 of 1: 4-hydroxy-3-methylbut-2-enyl diphosphate reductase (EC 1.17.7.4). Genes: ispH (SAMN06264365_101878, A0A238V8P6)
  dimethylallyl diphosphate + 2 oxidized [2Fe-2S]-[ferredoxin] + H2O = (2E)-4-hydroxy-3-methylbut-2-enyl diphosphate + 2 reduced [2Fe-2S]-[ferredoxin] + 2 H(+) [RHEA:24825]
  isopentenyl diphosphate + 2 oxidized [2Fe-2S]-[ferredoxin] + H2O = (2E)-4-hydroxy-3-methylbut-2-enyl diphosphate + 2 reduced [2Fe-2S]-[ferredoxin] + 2 H(+) [RHEA:24488]

Sub-pathway: dimethylallyl diphosphate from isopentenyl diphosphate
Step 1 of 1: isopentenyl-diphosphate Delta-isomerase (EC 5.3.3.2). Genes: idi (SAMN06264365_123119, A0A239H8R5)
  isopentenyl diphosphate = dimethylallyl diphosphate [RHEA:23284]

Pathway: dimethylallyl diphosphate biosynthesis (isoprenoid biosynthesis) in Actinoplanes regularis.
